L-tyrosine biosynthesis in Paraliobacillus ryukyuensis

Class: Amino-acid biosynthesis. Proteins placed by automatic annotation (unreviewed entries).

Sub-pathway: (4-hydroxyphenyl)pyruvate from prephenate (NAD(+) route)
Step 1 of 1: prephenate dehydrogenase (EC 1.3.1.12). Genes: DES48_101276 (A0A366EJ80)
  prephenate + NAD(+) = 3-(4-hydroxyphenyl)pyruvate + CO2 + NADH [RHEA:13869]
